Galactose metabolism - Chitinophaga pendula
KEGG pathway chf00052
Organism: Chitinophaga pendula (Prokaryotes > Bacteria > Bacteroidota > Chitinophaga)
Derived from the reference map by orthology, which does not show that the pathway is active here.
Only part of this genome's gene assignments is listed here.
Class: Metabolism > Carbohydrate metabolism

[Galactose degradation, Leloir pathway, galactose => alpha-D-glucose-1P (module M00632, partly present)]
Step 1: D-Galactose <=> alpha-D-Galactose (R10619, EC 5.1.3.3). Catalysed by aldose 1-epimerase: KTO58_19675, KTO58_25395.
Step 2: alpha-D-Galactose => alpha-D-Galactose 1-phosphate. ATP + alpha-D-Galactose <=> ADP + alpha-D-Galactose 1-phosphate (R01092, EC 2.7.1.6). Catalysed by galactokinase: galK (KTO58_20100).
Step 3: alpha-D-Galactose 1-phosphate + UDP-glucose <=> UDP-alpha-D-galactose + D-Glucose 1-phosphate. Reaction R00955.
Step 4: UDP-alpha-D-galactose <=> UDP-glucose. UDP-glucose <=> UDP-alpha-D-galactose (R00291, EC 5.1.3.2). Catalysed by UDP-glucose 4-epimerase: galE (KTO58_26695).

[Further reactions]
* D-Tagatose 6-phosphate <=> D-Tagatose 1,6-bisphosphate. D-Tagatose 6-phosphate + ATP <=> D-Tagatose 1,6-bisphosphate + ADP (R03236, EC 2.7.1.11). Catalysed by 6-phosphofructokinase 1: pfkA (KTO58_16030).
* D-Tagatose 6-phosphate <=> D-Tagatose 1,6-bisphosphate. CTP + D-Tagatose 6-phosphate <=> CDP + D-Tagatose 1,6-bisphosphate (R03237, EC 2.7.1.11). Catalysed by 6-phosphofructokinase 1: pfkA.
* D-Tagatose 6-phosphate <=> D-Tagatose 1,6-bisphosphate. UTP + D-Tagatose 6-phosphate <=> UDP + D-Tagatose 1,6-bisphosphate (R03238, EC 2.7.1.11). Catalysed by 6-phosphofructokinase 1: pfkA.
* D-Tagatose 6-phosphate <=> D-Tagatose 1,6-bisphosphate. ITP + D-Tagatose 6-phosphate <=> IDP + D-Tagatose 1,6-bisphosphate (R03239, EC 2.7.1.11). Catalysed by 6-phosphofructokinase 1: pfkA.
* Lactose => alpha-D-Glucose + D-Galactose. Lactose + H2O <=> alpha-D-Glucose + D-Galactose (R01678, EC 3.2.1.23). Catalysed by beta-galactosidase: KTO58_13540.
* alpha-D-Glucose <=> alpha-D-Glucose 6-phosphate. ATP + alpha-D-Glucose <=> ADP + alpha-D-Glucose 6-phosphate (R01786, EC 2.7.1.2). Catalysed by glucokinase: glk (KTO58_10025); glucokinase: KTO58_02110.
* Galactan => D-Galactose. Galactan + H2O <=> D-Galactose + Galactan (R01105, EC 3.2.1.23). Catalysed by beta-galactosidase: KTO58_13540; beta-galactosidase: KTO58_06215.
* alpha-D-Galactosyl-(1->3)-1D-myo-inositol <=> D-Galactose + myo-Inositol. alpha-D-Galactosyl-(1->3)-1D-myo-inositol + H2O <=> myo-Inositol + D-Galactose (R01194, EC 3.2.1.22). Catalysed by alpha-galactosidase: KTO58_08060, KTO58_08065.
* Raffinose => Sucrose. Raffinose + H2O <=> D-Galactose + Sucrose (R01103, EC 3.2.1.22). Catalysed by alpha-galactosidase: KTO58_08060, KTO58_08065.
* Sucrose => D-Glucose + D-Fructose. Sucrose + H2O <=> D-Fructose + D-Glucose (R00801, EC 3.2.1.20). Catalysed by alpha-glucosidase: KTO58_06560.
* Melibiose => D-Galactose + D-Glucose. Melibiose + H2O <=> D-Galactose + D-Glucose (R01101, EC 3.2.1.22). Catalysed by alpha-galactosidase: KTO58_08060, KTO58_08065.
* Stachyose => D-Galactose + Raffinose. Stachyose + H2O <=> Raffinose + D-Galactose (R03634, EC 3.2.1.22). Catalysed by alpha-galactosidase: KTO58_08060, KTO58_08065.
* D-Gal alpha 1->6D-Gal alpha 1->6D-Glucose => Melibiose + D-Galactose. D-Gal alpha 1->6D-Gal alpha 1->6D-Glucose + H2O <=> D-Galactose + Melibiose (R05549, EC 3.2.1.22). Catalysed by alpha-galactosidase: KTO58_08060, KTO58_08065.
* D-Glucose 1-phosphate <=> alpha-D-Glucose 6-phosphate (R00959, EC 5.4.2.2). Catalysed by phosphoglucomutase: KTO58_14485.
* 3-beta-D-Galactosyl-sn-glycerol <=> Glycerol + D-Galactose. 3-beta-D-Galactosyl-sn-glycerol + H2O <=> D-Galactose + Glycerol (R01104, EC 3.2.1.22). Catalysed by alpha-galactosidase: KTO58_08060, KTO58_08065.
* Epimelibiose <=> D-Mannose + D-Galactose. Epimelibiose + H2O <=> D-Mannose + D-Galactose (R01329, EC 3.2.1.22). Catalysed by alpha-galactosidase: KTO58_08060, KTO58_08065.
* Melibiitol <=> D-Sorbitol + D-Galactose. Melibiitol + H2O <=> D-Sorbitol + D-Galactose (R02926, EC 3.2.1.22). Catalysed by alpha-galactosidase: KTO58_08060, KTO58_08065.
